Organism: Oryza sativa japonica Nipponbare
Source: RiceCyc 3.0 (computationally predicted pathway/genome database)

Steps:
1. homoserine + ammonia => L-canaline
   no enzyme is linked to this step in the database
2. L-canaline + carbamoyl-phosphate => O-ureidohomoserine + phosphate (EC 2.1.3.3)
   enzyme: ornithine carbamoyltransferase, encoded by LOC_Os08g15030.1 (LOC_OS08G15030.1), LOC_Os02g47590.1 (LOC_OS02G47590.1)
3. O-ureidohomoserine + L-aspartate + ATP => canavaninosuccinate + AMP + diphosphate (EC 6.3.4.5)
   enzyme: argininosuccinate synthase, encoded by LOC_Os12g13320.1 (LOC_OS12G13320.1)
   enzyme: unnamed (annotated "ARGSYNBSUB-PWY"), encoded by LOC_Os11g19770.1 (LOC_OS11G19770.1)
4. canavaninosuccinate => canavanine + fumarate (EC 4.3.2.1)
   enzyme: aspartate ammonia-lyase, encoded by LOC_Os03g19280.1 (LOC_OS03G19280.1)

Genes (5): LOC_Os08g15030.1, LOC_Os02g47590.1, LOC_Os12g13320.1, LOC_Os11g19770.1, LOC_Os03g19280.1

The pathway described above is: canavanine biosynthesis

Identifier: PWY-5
Pathway class: Non protein amino acids
Expected taxonomic range: Fabaceae
Evidence: computational
